Lanosterol biosynthesis in Colletotrichum plurivorum

Class: Terpene metabolism. Proteins placed by automatic annotation (unreviewed entries).

Sub-pathway: lanosterol from farnesyl diphosphate
Step 1 of 3: squalene synthase (EC 2.5.1.21). Genes: CPLU01_12413 (A0A8H6JZ72)
  2 (2E,6E)-farnesyl diphosphate + NADPH + H(+) = squalene + 2 diphosphate + NADP(+) [RHEA:32295]
  2 (2E,6E)-farnesyl diphosphate + NADH + H(+) = squalene + 2 diphosphate + NAD(+) [RHEA:32299]
Step 2 of 3: squalene monooxygenase (EC 1.14.14.17). Genes: CPLU01_00134 (A0A8H6NT03)
  squalene + reduced [NADPH--hemoprotein reductase] + O2 = (S)-2,3-epoxysqualene + oxidized [NADPH--hemoprotein reductase] + H2O + H(+) [RHEA:25282]
